A pathway in Pan troglodytes.

How the pathway is wired (the order is not curated; it follows the arrows of the diagram):
1. Familial hyperlipidemia leads to Type III
2. Type III leads to Familial dysbetalipoproteinemia
3. APOE stimulates LDLR (PMID 27457486, 25328986)
4. APOE leads to Familial dysbetalipoproteinemia (PMID 28098593, 25328986)
5. APOE binds LDL (PMID 27457486, 25328986)
6. APOE binds IDL (PMID 27457486)
7. APOE binds VLDL (PMID 27457486)
8. LDLR leads to (Cholesterol, Triglyceride, Phospholipid) (dashed line; Transport; PMID 22461740)
9. LDL leads to LDLR (dashed line; transport; PMID 31676439, 22461740)
10. IDL leads to LRP1 (dashed line; transport; PMID 31676439)
11. IDL is converted to LDL (catalysed by LIPC; PMID 26247089, 24426196)
12. IDL is converted to HDL (catalysed by CETP; PMID 26247089, 23055695)
13. LRP1 leads to (Cholesterol, Triglyceride, Phospholipid) (dashed line; transport; PMID 22461740)
14. HDL leads to SCARB1 (dashed line; transport; PMID 31676439, 28882953, 14592533)
15. HDL is converted to IDL (catalysed by CETP; PMID 26247089, 23055695)
16. HDL is converted to VLDL (catalysed by CETP; PMID 26247089, 23055695)
17. SCARB1 leads to (Cholesterol, Triglyceride, Phospholipid) (dashed line; transport; PMID 14592533)
18. VLDL leads to VLDLR (dashed line; transport; PMID 29057873)
19. VLDL is converted to IDL (catalysed by LPL; PMID 26247089, 29100061)
20. VLDL is converted to HDL (catalysed by CETP; PMID 26247089, 23055695)
21. VLDLR leads to (Cholesterol, Triglyceride, Phospholipid) (dashed line; transport; PMID 29057873)
22. Cholesterol is converted to HDL (catalysed by LCAT; PMID 28766509)
23. Lipoprotein is converted to HDL (catalysed by APOA2:APOA4:APOA1:PLTP complex; PMID 28766509, 30249788, 30333156, 32120838, 31462513)

Members (13): VLDLR, APOA2, APOA4, APOE, CETP, LIPC, APOA1, SCARB1, LCAT, LPL, LDLR, PLTP, LRP1

Compounds: VLDL (CHEBI:39027), Cholesterol (CHEBI:16113), HDL (CHEBI:47775), LDL (CHEBI:47774), Lipoprotein (CHEBI:6495), IDL (CHEBI:132933), Triglyceride (CHEBI:17855), Phospholipid (CHEBI:16247)

This is the pathway: Familial hyperlipidemia type 3
Pan troglodytes pathway, WikiPathways WP5110
This pathway was inferred from Homo sapiens pathway WP5110.gpml (WP5110_r141689) with a 100.0% conversion rate.
Classified as: familial hyperlipidemia; hyperlipoproteinemia type III; disease pathway; hepatocyte

Familial hyperlipidemias are classified according to the Fredrickson classification. Type III is also known is familial dysbetalipoproteinemia. It is mainly linked to an increase of IDL. This is caused by APOE. APOE has multiple types, and is part of LDL, IDL, VLDL and chylomicrons. APOE also binds to LDLR, which is required for normal catabolism of triglycerid-rich proteins. Specifically APOE2 is linked with to IDL and because of this, mutations in APOE2 will lead to dysbetalipoproteinemia.

Diagram labels: Hepatocyte; Plasma; Legend; Gene / protein; Metabolite
References:
- Ayhan H et al. (2017) SCARB1Gene Polymorphisms and HDL Subfractions in Coronary Artery Disease. In Vivo. PMID 28882953
- Liu M et al. (2019) N-terminal mutation of apoA-I and interaction with ABCA1 reveal mechanisms of nascent HDL biogenesis. J Lipid Res. PMID 30249788
- Huang A et al. (2018) Sexually Dimorphic Regulation of EET Synthesis and Metabolism: Roles of Estrogen. Front Pharmacol. PMID 30420806
- Goldberg AS et al. (2012) Cholesteryl ester transfer protein inhibitors for dyslipidemia: focus on dalcetrapib. Drug Des Devel Ther. PMID 23055695
- Tosheska Trajkovska K et al. (2017) High-density lipoprotein metabolism and reverse cholesterol transport: strategies for raising HDL cholesterol. Anatol J Cardiol. PMID 28766509
- Burnett JR et al. (1993) Familial Lipoprotein Lipase Deficiency . PMID 20301485
- Wolska A et al. (2017) Apolipoprotein C-II: New findings related to genetics, biochemistry, and role in triglyceride metabolism. Atherosclerosis. PMID 29100061
- Geller AS et al. (2018) Genetic and secondary causes of severe HDL deficiency and cardiovascular disease. J Lipid Res. PMID 30333156
- Boughanem H et al. (2020) Association between theAPOA2rs3813627 Single Nucleotide Polymorphism and HDL and APOA1 Levels Through BMI. Biomedicines. PMID 32120838
- Go GW et al. (2012) Low-density lipoprotein receptor (LDLR) family orchestrates cholesterol homeostasis. Yale J Biol Med. PMID 22461740
- Dose J et al. (2016) APOE genotype and stress response - a mini review. Lipids Health Dis. PMID 27457486
- Feingold KR (2000) Introduction to Lipids and Lipoproteins . PMID 26247089
- Todur SP et al. (2013) Association of CETP and LIPC Gene Polymorphisms with HDL and LDL Sub-fraction Levels in a Group of Indian Subjects: A Cross-Sectional Study. Indian J Clin Biochem. PMID 24426196
- Shin KC et al. (2017) Macrophage VLDLR mediates obesity-induced insulin resistance with adipose tissue inflammation. Nat Commun. PMID 29057873
- Lucero D et al. (2020) Interleukin 10 promotes macrophage uptake of HDL and LDL bystimulating fluid-phase endocytosis. Biochim Biophys Acta Mol Cell Biol Lipids. PMID 31676439
- Phillips MC (2014) Apolipoprotein E isoforms and lipoprotein metabolism. IUBMB Life. PMID 25328986
- Obinata H et al. (2019) Identification of ApoA4 as a sphingosine 1-phosphate chaperone in ApoM- and albumin-deficient mice. J Lipid Res. PMID 31462513
- Koopal C et al. (2017) Familial dysbetalipoproteinemia: an underdiagnosed lipid disorder. Curr Opin Endocrinol Diabetes Obes. PMID 28098593
- Lucero D et al. (2020) Interleukin 10 promotes macrophage uptake of HDL and LDL by stimulating fluid-phase endocytosis. Biochim Biophys Acta Mol Cell Biol Lipids. PMID 31676439
- Rhainds D et al. (2004) The role of scavenger receptor class B type I (SR-BI) in lipid trafficking. defining the rules for lipid traders. Int J Biochem Cell Biol. PMID 14592533
- Pillois X et al. (2012) Constitutive inhibition of plasma CETP by apolipoprotein C1 is blunted indyslipidemic patients with coronary artery disease. J Lipid Res. PMID 22474067